A KEGG organism pathway
Organism: Leptotrichia hofstadii (Prokaryotes > Bacteria > Fusobacteriota > Leptotrichia)
The steps and any description are KEGG's general ones. This genome's genes are matched to them by orthology.
Only part of this genome's gene assignments is listed here.

Reaction sequence 1 (genes listed for only part of it):
1. GTP => Formamidopyrimidine nucleoside triphosphate. GTP + H2O <=> Formamidopyrimidine nucleoside triphosphate (R00428, EC 3.5.4.16). Catalysed by GTP cyclohydrolase IA: JCM16775_1305; GTP cyclohydrolase I: JCM16775_0489.
2. Formamidopyrimidine nucleoside triphosphate => 2,5-Diaminopyrimidine nucleoside triphosphate. Formamidopyrimidine nucleoside triphosphate + H2O <=> 2,5-Diaminopyrimidine nucleoside triphosphate + Formate (R05046, EC 3.5.4.16). Catalysed by GTP cyclohydrolase IA: JCM16775_1305; GTP cyclohydrolase I: JCM16775_0489.
3. 2,5-Diaminopyrimidine nucleoside triphosphate <=> 2,5-Diamino-6-(5'-triphosphoryl-3',4'-trihydroxy-2'-oxopentyl)-amino-4-oxopyrimidine (R05048, EC 3.5.4.16). Catalysed by GTP cyclohydrolase IA: JCM16775_1305; GTP cyclohydrolase I: JCM16775_0489.
4. 2,5-Diamino-6-(5'-triphosphoryl-3',4'-trihydroxy-2'-oxopentyl)-amino-4-oxopyrimidine => 7,8-Dihydroneopterin 3'-triphosphate. 7,8-Dihydroneopterin 3'-triphosphate + H2O <=> 2,5-Diamino-6-(5'-triphosphoryl-3',4'-trihydroxy-2'-oxopentyl)-amino-4-oxopyrimidine (R04639, EC 3.5.4.16). Catalysed by GTP cyclohydrolase IA: JCM16775_1305; GTP cyclohydrolase I: JCM16775_0489.
5. 7,8-Dihydroneopterin 3'-triphosphate => Dihydroneopterin phosphate. 7,8-Dihydroneopterin 3'-triphosphate + H2O <=> Dihydroneopterin phosphate + Diphosphate (R04638, EC 3.6.1.67). Catalysed by dihydroneopterin triphosphate pyrophosphohydrolase: JCM16775_1309.
6. Dihydroneopterin phosphate => 7,8-Dihydroneopterin. Reaction R04621.
7. 7,8-Dihydroneopterin => 6-(Hydroxymethyl)-7,8-dihydropterin. 7,8-Dihydroneopterin <=> Glycolaldehyde + 6-(Hydroxymethyl)-7,8-dihydropterin (R03504, EC 4.1.2.25). Catalysed by 7,8-dihydroneopterin aldolase/epimerase/oxygenase: JCM16775_1303.
8. 6-(Hydroxymethyl)-7,8-dihydropterin => 6-Hydroxymethyl-7,8-dihydropterin diphosphate. ATP + 6-(Hydroxymethyl)-7,8-dihydropterin <=> AMP + 6-Hydroxymethyl-7,8-dihydropterin diphosphate (R03503, EC 2.7.6.3). Catalysed by 2-amino-4-hydroxy-6-hydroxymethyldihydropteridine diphosphokinase: JCM16775_1304.
9. From the product of step 7: 6-(Hydroxymethyl)-7,8-dihydropterin => Dihydropteroate. 6-(Hydroxymethyl)-7,8-dihydropterin + 4-Aminobenzoate <=> Dihydropteroate + H2O (R03066, EC 2.5.1.15). Catalysed by dihydropteroate synthase: JCM16775_1308.
10. From the product of step 8: 6-Hydroxymethyl-7,8-dihydropterin diphosphate => Dihydropteroate. 6-Hydroxymethyl-7,8-dihydropterin diphosphate + 4-Aminobenzoate <=> Diphosphate + Dihydropteroate (R03067, EC 2.5.1.15). Catalysed by dihydropteroate synthase: JCM16775_1308.
11. Dihydropteroate => Dihydrofolate. ATP + Dihydropteroate + L-Glutamate <=> ADP + Orthophosphate + Dihydrofolate (R02237, EC 6.3.2.12, 6.3.2.17). Catalysed by dihydrofolate synthase / folylpolyglutamate synthase: JCM16775_1051, JCM16775_1307.
12. Dihydrofolate <=> Tetrahydrofolate. Tetrahydrofolate + NAD+ <=> Dihydrofolate + NADH + H+ (R00936, EC 1.5.1.3). Catalysed by dihydrofolate reductase: JCM16775_1850. Alternatively: Tetrahydrofolate + NADP+ <=> Dihydrofolate + NADPH + H+ (R00939, EC 1.5.1.3). Catalysed by dihydrofolate reductase: JCM16775_1850.

Further reactions:
  GTP => 2,5-Diamino-6-(5-phospho-D-ribosylamino)pyrimidin-4(3H)-one. GTP + 4 H2O <=> Formate + 2,5-Diamino-6-(5-phospho-D-ribosylamino)pyrimidin-4(3H)-one + 2 Orthophosphate (R00425, EC 3.5.4.25). Catalysed by 3,4-dihydroxy 2-butanone 4-phosphate synthase / GTP cyclohydrolase II: JCM16775_1808.
  7,8-Dihydroneopterin => 7,8-Dihydroxanthopterin. 7,8-Dihydroneopterin + Oxygen <=> 7,8-Dihydroxanthopterin + Formate + Glycolaldehyde (R11037, EC 1.13.11.81). Catalysed by 7,8-dihydroneopterin aldolase/epimerase/oxygenase: JCM16775_1303.
  7,8-Dihydroneopterin <=> 7,8-Dihydromonapterin (R11073, EC 5.1.99.8). Catalysed by 7,8-dihydroneopterin aldolase/epimerase/oxygenase: JCM16775_1303.
  Dihydrofolate <=> Folate. Dihydrofolate + NAD+ <=> Folate + NADH + H+ (R02235, EC 1.5.1.3). Catalysed by dihydrofolate reductase: JCM16775_1850.
  Folate => Tetrahydrofolate. Tetrahydrofolate + 2 NAD+ <=> Folate + 2 NADH + 2 H+ (R00937, EC 1.5.1.3). Catalysed by dihydrofolate reductase: JCM16775_1850.
  Tetrahydrofolate <=> THF-L-glutamate. ATP + Tetrahydrofolate + L-Glutamate <=> ADP + Orthophosphate + THF-L-glutamate (R00942, EC 6.3.2.17). Catalysed by dihydrofolate synthase / folylpolyglutamate synthase: JCM16775_1051, JCM16775_1307.
  Folate => Tetrahydrofolate. Tetrahydrofolate + 2 NADP+ <=> Folate + 2 NADPH + 2 H+ (R00940, EC 1.5.1.3). Catalysed by dihydrofolate reductase: JCM16775_1850.
  Dihydrofolate <=> Folate. Dihydrofolate + NADP+ <=> Folate + NADPH + H+ (R02236, EC 1.5.1.3). Catalysed by dihydrofolate reductase: JCM16775_1850.
  7,8-Dihydrobiopterin => Tetrahydrobiopterin. Tetrahydrobiopterin + NADP+ <=> 7,8-Dihydrobiopterin + NADPH + H+ (R11765, EC 1.5.1.3). Catalysed by dihydrofolate reductase: JCM16775_1850.
  THF-polyglutamate <=> THF-polyglutamate. ATP + THF-polyglutamate(n) + L-Glutamate <=> ADP + Orthophosphate + THF-polyglutamate(n+1) (R04241, EC 6.3.2.17). Catalysed by dihydrofolate synthase / folylpolyglutamate synthase: JCM16775_1051, JCM16775_1307.

This pathway is Folate biosynthesis - Leptotrichia hofstadii.
KEGG pathway lhf00790
Class: Metabolism > Metabolism of cofactors and vitamins

Modules complete in this genome:
  Tetrahydrofolate biosynthesis, GTP => THF (M00126)
